A KEGG organism pathway
Organism: Pongo abelii (Sumatran orangutan) (Eukaryotes > Animals > Mammals > Primates)
Derived from the reference map by orthology, which does not show that the pathway is active here.

## Genes
* CCR5 (100190809): C-C chemokine receptor type 5 [K04180]
* CXCR4 (100451032): C-X-C chemokine receptor type 4 isoform X1 [K04189]
* CD4 (100452381): T-cell surface glycoprotein CD4 isoform X3 [K06454]
* 100460339: LOW QUALITY PROTEIN: C-type lectin domain family 4 member M [K06563]
* 100460708: CD209 antigen isoform X1 [K06563]
* 112130103: CD209 antigen-like protein 2 [K06563]

The pathway described above: Virion - Human immunodeficiency virus - Pongo abelii (Sumatran orangutan)
KEGG pathway pon03260
Class: Genetic Information Processing > Information processing in viruses
